A KEGG organism pathway
Organism: Ectothiorhodospira sp. BSL-9 (Prokaryotes > Bacteria > other Gammaproteobacteria > Ectothiorhodospira)
Derived from the reference map by orthology, which does not show that the pathway is active here.
Only part of this genome's gene assignments is listed here.

[Reactions]
2-Hydroxy-5-methyl-cis,cis-muconate <=> 2-Oxo-5-methyl-cis-muconate (R05389, EC 5.3.2.6). Catalysed by 4-oxalocrotonate tautomerase: ECTOBSL9_2132.

The pathway described above: Xylene degradation - Ectothiorhodospira sp. BSL-9
KEGG pathway ebs00622
Class: Metabolism > Xenobiotics biodegradation and metabolism
